L-leucine biosynthesis in Kitasatospora cineracea

Class: Amino-acid biosynthesis. Proteins placed by automatic annotation (unreviewed entries).

Sub-pathway: L-leucine from 3-methyl-2-oxobutanoate
Step 1 of 4: 2-isopropylmalate synthase (EC 2.3.3.13). Genes: leuA (EDD38_3155, A0A3N4RN03)
  3-methyl-2-oxobutanoate + acetyl-CoA + H2O = (2S)-2-isopropylmalate + CoA + H(+) [RHEA:21524]
Step 2 of 4: 3-isopropylmalate dehydratase (EC 4.2.1.33). Genes: leuC (EDD38_0751, A0A3N4RGM9), leuD (EDD38_0750, A0A3N4RNU0)
  (2R,3S)-3-isopropylmalate = (2S)-2-isopropylmalate [RHEA:32287]
Step 3 of 4: 3-isopropylmalate dehydrogenase (EC 1.1.1.85). Genes: leuB (EDD38_0772, A0A3N4RGH6)
  (2R,3S)-3-isopropylmalate + NAD(+) = 4-methyl-2-oxopentanoate + CO2 + NADH [RHEA:32271]
Step 4 of 4: branched-chain-amino-acid transaminase (EC 2.6.1.42). Genes: ilvE (EDD38_2892, A0A3N4RU79)
  L-leucine + 2-oxoglutarate = 4-methyl-2-oxopentanoate + L-glutamate [RHEA:18321]
  L-valine + 2-oxoglutarate = 3-methyl-2-oxobutanoate + L-glutamate [RHEA:24813]
  L-isoleucine + 2-oxoglutarate = (S)-3-methyl-2-oxopentanoate + L-glutamate [RHEA:24801]
Step 4 of 4: branched-chain-amino-acid transaminase (EC 2.6.1.42). Genes: EDD38_0771 (A0A3N4RVU3)
  L-isoleucine + 2-oxoglutarate = (S)-3-methyl-2-oxopentanoate + L-glutamate [RHEA:24801]
  L-valine + 2-oxoglutarate = 3-methyl-2-oxobutanoate + L-glutamate [RHEA:24813]
  L-leucine + 2-oxoglutarate = 4-methyl-2-oxopentanoate + L-glutamate [RHEA:18321]
